Pathway: O-Antigen nucleotide sugar biosynthesis - Pseudooceanicola spongiae
KEGG pathway pshq00541
Organism: Pseudooceanicola spongiae (Prokaryotes > Bacteria > Alphaproteobacteria > Pseudooceanicola)
The steps and any description are KEGG's general ones. This genome's genes are matched to them by orthology.
Class: Metabolism > Glycan biosynthesis and metabolism

[dTDP-L-Rha biosynthesis, Glc-1P => dTDP-L-Rha (module M00793, complete in this genome)]
(1) D-Glucose 1-phosphate => dTDP-glucose. dTTP + D-Glucose 1-phosphate <=> Diphosphate + dTDP-glucose (R02328, EC 2.7.7.24). Catalysed by glucose-1-phosphate thymidylyltransferase: rfbA (F3W81_12380).
(2) dTDP-glucose => dTDP-4-oxo-6-deoxy-D-glucose. dTDP-glucose <=> dTDP-4-oxo-6-deoxy-D-glucose + H2O (R06513, EC 4.2.1.46). Catalysed by dTDP-glucose 4,6-dehydratase: rfbB (F3W81_12390).
(3) dTDP-4-oxo-6-deoxy-D-glucose <=> dTDP-4-dehydro-beta-L-rhamnose (R06514, EC 5.1.3.13). Catalysed by dTDP-4-dehydrorhamnose 3,5-epimerase: rfbC (F3W81_12395).
(4) dTDP-4-dehydro-beta-L-rhamnose => dTDP-L-rhamnose. dTDP-L-rhamnose + NADP+ <=> dTDP-4-dehydro-beta-L-rhamnose + NADPH + H+ (R02777, EC 1.1.1.133). Catalysed by dTDP-4-dehydrorhamnose reductase: rfbD (F3W81_12385).

[Further reactions]
- UDP-N-acetyl-alpha-D-glucosamine => UDP-N-acetyl-2-amino-2-deoxy-D-glucuronate. UDP-N-acetyl-alpha-D-glucosamine + 2 NAD+ + H2O <=> UDP-N-acetyl-2-amino-2-deoxy-D-glucuronate + 2 NADH + 2 H+ (R00421, EC 1.1.1.136). Catalysed by UDP-N-acetyl-D-glucosamine dehydrogenase: F3W81_11700.
- D-Glucose 1-phosphate <=> UDP-glucose. UTP + D-Glucose 1-phosphate <=> Diphosphate + UDP-glucose (R00289, EC 2.7.7.9). Catalysed by UTP--glucose-1-phosphate uridylyltransferase: galU (F3W81_15405).
- N-Acetyl-alpha-D-glucosamine 1-phosphate => UDP-N-acetyl-alpha-D-glucosamine. UTP + N-Acetyl-alpha-D-glucosamine 1-phosphate <=> Diphosphate + UDP-N-acetyl-alpha-D-glucosamine (R00416, EC 2.7.7.23). Catalysed by bifunctional UDP-N-acetylglucosamine pyrophosphorylase / glucosamine-1-phosphate N-acetyltransferase: glmU (F3W81_07400).

[Other genes on the map]
- galE (F3W81_15410): UDP-glucose 4-epimerase GalE [K01784; EC 5.1.3.2]

[Modules complete in this genome]
- dTDP-L-Rha biosynthesis, Glc-1P => dTDP-L-Rha (M00793)
